GMP biosynthesis in Pteropus vampyrus

Class: Purine metabolism. Proteins placed by automatic annotation (unreviewed entries).

Sub-pathway: GMP from XMP (L-Gln route)
Step 1 of 1: GMP synthase (glutamine-hydrolyzing) (EC 6.3.5.2). Genes: GMPS (A0A6P3RBB6)
  XMP + L-glutamine + ATP + H2O = GMP + L-glutamate + AMP + diphosphate + 2 H(+) [RHEA:11680]
